Fatty acid degradation - Mauremys reevesii (Reeves's turtle)
KEGG pathway mrv00071
Organism: Mauremys reevesii (Reeves's turtle) (Eukaryotes > Animals > Reptiles > Testudines)
The steps and any description are KEGG's general ones. This genome's genes are matched to them by orthology.
Class: Metabolism > Lipid metabolism

beta-Oxidation (module M00087, complete in this genome)
1) Palmitoyl-CoA => trans-Hexadec-2-enoyl-CoA. Palmitoyl-CoA + FAD <=> trans-Hexadec-2-enoyl-CoA + FADH2 (R01279, EC 1.3.3.6, 1.3.8.7, 1.3.8.8, 1.3.8.9). Catalysed by acyl-CoA oxidase: ACOX1 (120383297), ACOX3 (120406006); acyl-CoA dehydrogenase: ACADM (120370091); long-chain-acyl-CoA dehydrogenase: ACADL (120374657); very long chain acyl-CoA dehydrogenase: 120372442, ACADVL (120381766).
2) trans-Hexadec-2-enoyl-CoA <=> (S)-3-Hydroxyhexadecanoyl-CoA. (S)-3-Hydroxyhexadecanoyl-CoA <=> trans-Hexadec-2-enoyl-CoA + H2O (R04738, EC 4.2.1.17). Catalysed by enoyl-CoA hydratase: ECHS1 (120369400); enoyl-CoA hydratase / 3-hydroxyacyl-CoA dehydrogenase / 3,2-trans-enoyl-CoA isomerase: EHHADH (120372509); enoyl-CoA hydratase / long-chain 3-hydroxyacyl-CoA dehydrogenase: HADHA (120400398).
3) (S)-3-Hydroxyhexadecanoyl-CoA <=> 3-Oxopalmitoyl-CoA. (S)-3-Hydroxyhexadecanoyl-CoA + NAD+ <=> 3-Oxopalmitoyl-CoA + NADH + H+ (R04737, EC 1.1.1.211, 1.1.1.35). Catalysed by 3-hydroxyacyl-CoA dehydrogenase: HADH (120405978); enoyl-CoA hydratase / 3-hydroxyacyl-CoA dehydrogenase / 3,2-trans-enoyl-CoA isomerase: EHHADH; enoyl-CoA hydratase / long-chain 3-hydroxyacyl-CoA dehydrogenase: HADHA.
4) 3-Oxopalmitoyl-CoA <=> Tetradecanoyl-CoA + Acetyl-CoA. Tetradecanoyl-CoA + Acetyl-CoA <=> CoA + 3-Oxopalmitoyl-CoA (R03991, EC 2.3.1.16). Catalysed by acetyl-CoA acyltransferase 2: ACAA2 (120407484); acetyl-CoA acyltransferase: HADHB (120400400); acetyl-CoA acyltransferase 1: ACAA1 (120398793).
5) Tetradecanoyl-CoA => trans-Tetradec-2-enoyl-CoA. Tetradecanoyl-CoA + FAD <=> trans-Tetradec-2-enoyl-CoA + FADH2 (R03990, EC 1.3.3.6, 1.3.8.7, 1.3.8.8, 1.3.8.9). Catalysed by acyl-CoA oxidase: ACOX1, ACOX3; acyl-CoA dehydrogenase: ACADM; long-chain-acyl-CoA dehydrogenase: ACADL; very long chain acyl-CoA dehydrogenase: 120372442, ACADVL.
6) trans-Tetradec-2-enoyl-CoA <=> (S)-3-Hydroxytetradecanoyl-CoA. (S)-3-Hydroxytetradecanoyl-CoA <=> trans-Tetradec-2-enoyl-CoA + H2O (R04740, EC 4.2.1.17). Catalysed by enoyl-CoA hydratase: ECHS1; enoyl-CoA hydratase / 3-hydroxyacyl-CoA dehydrogenase / 3,2-trans-enoyl-CoA isomerase: EHHADH; enoyl-CoA hydratase / long-chain 3-hydroxyacyl-CoA dehydrogenase: HADHA.
7) (S)-3-Hydroxytetradecanoyl-CoA <=> 3-Oxotetradecanoyl-CoA. (S)-3-Hydroxytetradecanoyl-CoA + NAD+ <=> 3-Oxotetradecanoyl-CoA + NADH (R04739, EC 1.1.1.211, 1.1.1.35). Catalysed by 3-hydroxyacyl-CoA dehydrogenase: HADH; enoyl-CoA hydratase / 3-hydroxyacyl-CoA dehydrogenase / 3,2-trans-enoyl-CoA isomerase: EHHADH; enoyl-CoA hydratase / long-chain 3-hydroxyacyl-CoA dehydrogenase: HADHA.
8) 3-Oxotetradecanoyl-CoA <=> Lauroyl-CoA + Acetyl-CoA. Lauroyl-CoA + Acetyl-CoA <=> CoA + 3-Oxotetradecanoyl-CoA (R03858, EC 2.3.1.16). Catalysed by acetyl-CoA acyltransferase 2: ACAA2; acetyl-CoA acyltransferase: HADHB; acetyl-CoA acyltransferase 1: ACAA1.
9) Lauroyl-CoA => 2-trans-Dodecenoyl-CoA. Lauroyl-CoA + FAD <=> 2-trans-Dodecenoyl-CoA + FADH2 (R03857, EC 1.3.3.6, 1.3.8.7, 1.3.8.8). Catalysed by acyl-CoA oxidase: ACOX1, ACOX3; acyl-CoA dehydrogenase: ACADM; long-chain-acyl-CoA dehydrogenase: ACADL.
10) 2-trans-Dodecenoyl-CoA <=> (S)-3-Hydroxydodecanoyl-CoA. (S)-3-Hydroxydodecanoyl-CoA <=> 2-trans-Dodecenoyl-CoA + H2O (R04170, EC 4.2.1.17). Catalysed by enoyl-CoA hydratase: ECHS1; enoyl-CoA hydratase / 3-hydroxyacyl-CoA dehydrogenase / 3,2-trans-enoyl-CoA isomerase: EHHADH; enoyl-CoA hydratase / long-chain 3-hydroxyacyl-CoA dehydrogenase: HADHA.
11) (S)-3-Hydroxydodecanoyl-CoA <=> 3-Oxododecanoyl-CoA. (S)-3-Hydroxydodecanoyl-CoA + NAD+ <=> 3-Oxododecanoyl-CoA + NADH + H+ (R04741, EC 1.1.1.211, 1.1.1.35). Catalysed by 3-hydroxyacyl-CoA dehydrogenase: HADH; enoyl-CoA hydratase / 3-hydroxyacyl-CoA dehydrogenase / 3,2-trans-enoyl-CoA isomerase: EHHADH; enoyl-CoA hydratase / long-chain 3-hydroxyacyl-CoA dehydrogenase: HADHA.
12) 3-Oxododecanoyl-CoA <=> Decanoyl-CoA + Acetyl-CoA. Decanoyl-CoA + Acetyl-CoA <=> CoA + 3-Oxododecanoyl-CoA (R04742, EC 2.3.1.16). Catalysed by acetyl-CoA acyltransferase 2: ACAA2; acetyl-CoA acyltransferase: HADHB; acetyl-CoA acyltransferase 1: ACAA1.
13) Decanoyl-CoA => trans-Dec-2-enoyl-CoA. Decanoyl-CoA + FAD <=> trans-Dec-2-enoyl-CoA + FADH2 (R04754, EC 1.3.3.6, 1.3.8.7, 1.3.8.8). Catalysed by acyl-CoA oxidase: ACOX1, ACOX3; acyl-CoA dehydrogenase: ACADM; long-chain-acyl-CoA dehydrogenase: ACADL.
14) trans-Dec-2-enoyl-CoA <=> (S)-Hydroxydecanoyl-CoA. (S)-Hydroxydecanoyl-CoA <=> trans-Dec-2-enoyl-CoA + H2O (R04744, EC 4.2.1.17). Catalysed by enoyl-CoA hydratase: ECHS1; enoyl-CoA hydratase / 3-hydroxyacyl-CoA dehydrogenase / 3,2-trans-enoyl-CoA isomerase: EHHADH; enoyl-CoA hydratase / long-chain 3-hydroxyacyl-CoA dehydrogenase: HADHA.
15) (S)-Hydroxydecanoyl-CoA <=> 3-Oxodecanoyl-CoA. (S)-Hydroxydecanoyl-CoA + NAD+ <=> 3-Oxodecanoyl-CoA + NADH + H+ (R04743, EC 1.1.1.211, 1.1.1.35). Catalysed by 3-hydroxyacyl-CoA dehydrogenase: HADH; enoyl-CoA hydratase / 3-hydroxyacyl-CoA dehydrogenase / 3,2-trans-enoyl-CoA isomerase: EHHADH; enoyl-CoA hydratase / long-chain 3-hydroxyacyl-CoA dehydrogenase: HADHA.
16) 3-Oxodecanoyl-CoA <=> Octanoyl-CoA + Acetyl-CoA. Octanoyl-CoA + Acetyl-CoA <=> CoA + 3-Oxodecanoyl-CoA (R03778, EC 2.3.1.16). Catalysed by acetyl-CoA acyltransferase 2: ACAA2; acetyl-CoA acyltransferase: HADHB; acetyl-CoA acyltransferase 1: ACAA1.
17) Octanoyl-CoA => trans-Oct-2-enoyl-CoA. Octanoyl-CoA + FAD <=> trans-Oct-2-enoyl-CoA + FADH2 (R03777, EC 1.3.3.6, 1.3.8.7, 1.3.8.8). Catalysed by acyl-CoA oxidase: ACOX1, ACOX3; acyl-CoA dehydrogenase: ACADM; long-chain-acyl-CoA dehydrogenase: ACADL.
18) trans-Oct-2-enoyl-CoA <=> (S)-3-Hydroxyoctanoyl-CoA. (S)-3-Hydroxyoctanoyl-CoA <=> trans-Oct-2-enoyl-CoA + H2O (R04746, EC 4.2.1.17). Catalysed by enoyl-CoA hydratase: ECHS1; enoyl-CoA hydratase / 3-hydroxyacyl-CoA dehydrogenase / 3,2-trans-enoyl-CoA isomerase: EHHADH; enoyl-CoA hydratase / long-chain 3-hydroxyacyl-CoA dehydrogenase: HADHA.
19) (S)-3-Hydroxyoctanoyl-CoA <=> 3-Oxooctanoyl-CoA. (S)-3-Hydroxyoctanoyl-CoA + NAD+ <=> 3-Oxooctanoyl-CoA + NADH + H+ (R04745, EC 1.1.1.211, 1.1.1.35). Catalysed by 3-hydroxyacyl-CoA dehydrogenase: HADH; enoyl-CoA hydratase / 3-hydroxyacyl-CoA dehydrogenase / 3,2-trans-enoyl-CoA isomerase: EHHADH; enoyl-CoA hydratase / long-chain 3-hydroxyacyl-CoA dehydrogenase: HADHA.
20) 3-Oxooctanoyl-CoA <=> Hexanoyl-CoA + Acetyl-CoA. Hexanoyl-CoA + Acetyl-CoA <=> CoA + 3-Oxooctanoyl-CoA (R04747, EC 2.3.1.16). Catalysed by acetyl-CoA acyltransferase 2: ACAA2; acetyl-CoA acyltransferase: HADHB; acetyl-CoA acyltransferase 1: ACAA1.
21) Hexanoyl-CoA => trans-Hex-2-enoyl-CoA. Hexanoyl-CoA + FAD <=> trans-Hex-2-enoyl-CoA + FADH2 (R04751, EC 1.3.3.6, 1.3.8.1, 1.3.8.5, 1.3.8.7, 1.3.8.8). Catalysed by acyl-CoA oxidase: ACOX1, ACOX3; butyryl-CoA dehydrogenase: ACADS (120386097); acyl-CoA dehydrogenase: ACADM; long-chain-acyl-CoA dehydrogenase: ACADL; short-chain 2-methylacyl-CoA dehydrogenase: ACADSB (120409153).
22) trans-Hex-2-enoyl-CoA <=> (S)-Hydroxyhexanoyl-CoA. (S)-Hydroxyhexanoyl-CoA <=> trans-Hex-2-enoyl-CoA + H2O (R04749, EC 4.2.1.17). Catalysed by enoyl-CoA hydratase: ECHS1; enoyl-CoA hydratase / 3-hydroxyacyl-CoA dehydrogenase / 3,2-trans-enoyl-CoA isomerase: EHHADH; enoyl-CoA hydratase / long-chain 3-hydroxyacyl-CoA dehydrogenase: HADHA.
23) (S)-Hydroxyhexanoyl-CoA <=> 3-Oxohexanoyl-CoA. (S)-Hydroxyhexanoyl-CoA + NAD+ <=> 3-Oxohexanoyl-CoA + NADH + H+ (R04748, EC 1.1.1.211, 1.1.1.35). Catalysed by 3-hydroxyacyl-CoA dehydrogenase: HADH; enoyl-CoA hydratase / 3-hydroxyacyl-CoA dehydrogenase / 3,2-trans-enoyl-CoA isomerase: EHHADH; enoyl-CoA hydratase / long-chain 3-hydroxyacyl-CoA dehydrogenase: HADHA.
24) 3-Oxohexanoyl-CoA <=> Butanoyl-CoA + Acetyl-CoA. Acetyl-CoA + Butanoyl-CoA <=> CoA + 3-Oxohexanoyl-CoA (R01177, EC 2.3.1.16, 2.3.1.9). Catalysed by acetyl-CoA C-acetyltransferase: ACAT1 (120398986), ACAT2 (120400721); acetyl-CoA acyltransferase 2: ACAA2; acetyl-CoA acyltransferase: HADHB; acetyl-CoA acyltransferase 1: ACAA1.
25) Butanoyl-CoA => Crotonoyl-CoA. Butanoyl-CoA + FAD <=> FADH2 + Crotonoyl-CoA (R01175, EC 1.3.3.6, 1.3.8.1, 1.3.8.7). Catalysed by acyl-CoA oxidase: ACOX1, ACOX3; butyryl-CoA dehydrogenase: ACADS; acyl-CoA dehydrogenase: ACADM; short-chain 2-methylacyl-CoA dehydrogenase: ACADSB.
26) Crotonoyl-CoA <=> (S)-3-Hydroxybutanoyl-CoA. (S)-3-Hydroxybutanoyl-CoA <=> Crotonoyl-CoA + H2O (R03026, EC 4.2.1.17). Catalysed by enoyl-CoA hydratase: ECHS1; enoyl-CoA hydratase / 3-hydroxyacyl-CoA dehydrogenase / 3,2-trans-enoyl-CoA isomerase: EHHADH; enoyl-CoA hydratase / long-chain 3-hydroxyacyl-CoA dehydrogenase: HADHA.
27) (S)-3-Hydroxybutanoyl-CoA <=> Acetoacetyl-CoA. (S)-3-Hydroxybutanoyl-CoA + NAD+ <=> Acetoacetyl-CoA + NADH + H+ (R01975, EC 1.1.1.35). Catalysed by 3-hydroxyacyl-CoA dehydrogenase: HADH; enoyl-CoA hydratase / 3-hydroxyacyl-CoA dehydrogenase / 3,2-trans-enoyl-CoA isomerase: EHHADH.
28) Acetoacetyl-CoA <=> Acetyl-CoA. 2 Acetyl-CoA <=> CoA + Acetoacetyl-CoA (R00238, EC 2.3.1.16, 2.3.1.9). Catalysed by acetyl-CoA C-acetyltransferase: ACAT1, ACAT2; acetyl-CoA acyltransferase 2: ACAA2; acetyl-CoA acyltransferase: HADHB; acetyl-CoA acyltransferase 1: ACAA1.

Further reactions
Hexadecanoic acid <=> Palmitoyl-CoA. ATP + Hexadecanoic acid + CoA <=> AMP + Palmitoyl-CoA + Diphosphate (R01280, EC 6.2.1.3). Catalysed by long-chain-fatty-acid---CoA ligase: ACSL5 (120369190), ACSL6 (120370696), ACSL3 (120371714), ACSL4 (120371967), ACSL1 (120406157); long-chain-fatty-acid---CoA ligase: ACSBG1 (120373154), ACSBG2 (120391750).
L-Palmitoylcarnitine => Palmitoyl-CoA. Palmitoyl-CoA + L-Carnitine <=> CoA + L-Palmitoylcarnitine (R01923, EC 2.3.1.21). Catalysed by carnitine O-palmitoyltransferase 1, liver isoform: CPT1C (120388256), CPT1A (120403021); carnitine O-palmitoyltransferase 2: CPT2 (120370925), 120407600; carnitine O-palmitoyltransferase 1, muscle isoform: CPT1B (120395685).
Glutaryl-CoA => Crotonoyl-CoA. Glutaryl-CoA + FAD <=> FADH2 + Crotonoyl-CoA + CO2 (R02487, EC 1.3.8.6). Catalysed by glutaryl-CoA dehydrogenase: GCDH (120391234).
cis,cis-3,6-Dodecadienoyl-CoA <=> trans,cis-Lauro-2,6-dienoyl-CoA (R04756, EC 5.3.3.8). Catalysed by enoyl-CoA hydratase / 3-hydroxyacyl-CoA dehydrogenase / 3,2-trans-enoyl-CoA isomerase: EHHADH; Delta3-Delta2-enoyl-CoA isomerase: ECI1 (120373639); Delta3-Delta2-enoyl-CoA isomerase: ECI2 (120398620).
Primary alcohol <=> Aldehyde. Primary alcohol + NAD+ <=> Aldehyde + NADH + H+ (R00623, EC 1.1.1.1). Catalysed by S-(hydroxymethyl)glutathione dehydrogenase / alcohol dehydrogenase: 120406146; alcohol dehydrogenase 1/7: 120405725; alcohol dehydrogenase 4: 120406147.
Aldehyde <=> Fatty acid. Aldehyde + NAD+ + H2O <=> Fatty acid + NADH + H+ (R00631, EC 1.2.1.3). Catalysed by aldehyde dehydrogenase (NAD+): ALDH2 (120385891), ALDH3A2 (120387265), ALDH16A1 (120388250); aldehyde dehydrogenase family 9 member A1: ALDH9A1 (120370350); aldehyde dehydrogenase family 7 member A1: ALDH7A1 (120408242).
Fatty acid => omega-Hydroxy fatty acid. Fatty acid + Oxygen + [Reduced NADPH---hemoprotein reductase] <=> omega-Hydroxy fatty acid + [Oxidized NADPH---hemoprotein reductase] + H2O (R01348, EC 1.14.14.80). Catalysed by long-chain fatty acid omega-monooxygenase: LOC120405976 (120405976).

Modules complete in this genome
beta-Oxidation, acyl-CoA synthesis (M00086)
beta-Oxidation (M00087)
